Organism: Halorubrum salinarum. Proteins placed by automatic annotation (unreviewed entries).

Sub-pathway: (S)-tetrahydrodipicolinate from L-aspartate
Step 1 of 4: aspartate kinase (EC 2.7.2.4). Genes: HPS36_06850 (A0A7D3Y162)
  L-aspartate + ATP = 4-phospho-L-aspartate + ADP [RHEA:23776]
Step 3 of 4: 4-hydroxy-tetrahydrodipicolinate synthase (EC 4.3.3.7). Genes: dapA (HPS36_02590, A0A7D3YKT9)
  L-aspartate 4-semialdehyde + pyruvate = (2S,4S)-4-hydroxy-2,3,4,5-tetrahydrodipicolinate + H2O + H(+) [RHEA:34171]
Step 4 of 4: 4-hydroxy-tetrahydrodipicolinate reductase (EC 1.17.1.8). Genes: dapB (HPS36_02585, A0A7D3Y9B7)
  (S)-2,3,4,5-tetrahydrodipicolinate + NAD(+) + H2O = (2S,4S)-4-hydroxy-2,3,4,5-tetrahydrodipicolinate + NADH + H(+) [RHEA:35323]
  (S)-2,3,4,5-tetrahydrodipicolinate + NADP(+) + H2O = (2S,4S)-4-hydroxy-2,3,4,5-tetrahydrodipicolinate + NADPH + H(+) [RHEA:35331]

Sub-pathway: DL-2,6-diaminopimelate from LL-2,6-diaminopimelate
Step 1 of 1: diaminopimelate epimerase (EC 5.1.1.7). Genes: dapF (HPS36_02570, A0A7D4D2W6)
  (2S,6S)-2,6-diaminopimelate = meso-2,6-diaminopimelate [RHEA:15393]

Sub-pathway: L-lysine from DL-2,6-diaminopimelate
Step 1 of 1: diaminopimelate decarboxylase (EC 4.1.1.20). Genes: lysA (HPS36_02575, A0A7D4CXP2)
  meso-2,6-diaminopimelate + H(+) = L-lysine + CO2 [RHEA:15101]

Pathway: L-lysine biosynthesis via DAP pathway (amino-acid biosynthesis) in Halorubrum salinarum.
